Regulon: Achn062651 targets
Species: Actinidia chinensis
Database: PlantRegMap
Method: promoter scan with the factor's binding motif, no further support

Genes with the motif in their promoter (395):
Achn000801, Achn002491, Achn003221, Achn003971, Achn008381, Achn008571, Achn009441, Achn009461, Achn009481, Achn010081, Achn010341, Achn011001, Achn011611, Achn011901, Achn014121, Achn014301, Achn015581, Achn016721, Achn016791, Achn018681, Achn020011, Achn022111, Achn022301, Achn022581, Achn022601,
Achn023991, Achn024571, Achn025281, Achn027151, Achn028261, Achn028751, Achn033921, Achn034691, Achn034771, Achn035791, Achn038561, Achn039301, Achn040841, Achn041901, Achn042611, Achn042691, Achn044991, Achn046171, Achn047631, Achn049711, Achn050031, Achn052061, Achn053821, Achn056031, Achn056261,
Achn056871, Achn057351, Achn059241, Achn059301, Achn059381, Achn059731, Achn060021, Achn060401, Achn061291, Achn061381, Achn061511, Achn064091, Achn065011, Achn065101, Achn066631, Achn066781, Achn066901, Achn067021, Achn067291, Achn068391, Achn068601, Achn071281, Achn071461, Achn071751, Achn073871,
Achn074161, Achn075481, Achn076481, Achn076611, Achn076621, Achn077011, Achn077061, Achn078391, Achn080381, Achn080671, Achn081451, Achn082061, Achn083101, Achn084821, Achn087191, Achn087411, Achn087581, Achn087881, Achn088181, Achn089341, Achn093481, Achn094391, Achn095861, Achn096221, Achn096441,
Achn097161, Achn098871, Achn099231, Achn101191, Achn102261, Achn102431, Achn104371, Achn104801, Achn105381, Achn107841, Achn108251, Achn109031, Achn109861, Achn110131, Achn111991, Achn113061, Achn113611, Achn114971, Achn115121, Achn116121, Achn116741, Achn118791, Achn119591, Achn120101, Achn121311,
Achn123091, Achn123581, Achn123681, Achn125661, Achn126321, Achn127241, Achn128251, Achn128371, Achn128971, Achn130961, Achn131491, Achn136341, Achn138721, Achn140011, Achn140331, Achn140341, Achn140601, Achn141661, Achn144741, Achn145251, Achn146331, Achn146471, Achn147771, Achn147861, Achn149741,
Achn150281, Achn150821, Achn152161, Achn153411, Achn154241, Achn155421, Achn157341, Achn158701, Achn159061, Achn159251, Achn159651, Achn161881, Achn162401, Achn163191, Achn163551, Achn163631, Achn163671, Achn164221, Achn164771, Achn165561, Achn165581, Achn165901, Achn166211, Achn166221, Achn166291,
Achn167631, Achn169041, Achn169641, Achn169811, Achn169871, Achn172721, Achn174491, Achn176071, Achn179531, Achn179591, Achn180351, Achn185751, Achn186671, Achn187201, Achn187211, Achn189471, Achn189721, Achn190791, Achn191151, Achn191221, Achn192821, Achn194021, Achn194051, Achn195501, Achn196821,
Achn196871, Achn198601, Achn199811, Achn200871, Achn203281, Achn207821, Achn207861, Achn209431, Achn212311, Achn214851, Achn215041, Achn216821, Achn217351, Achn218671, Achn220831, Achn221291, Achn221591, Achn221791, Achn221941, Achn223561, Achn225581, Achn228151, Achn228531, Achn229391, Achn229741,
Achn229861, Achn232151, Achn233531, Achn233741, Achn233901, Achn235271, Achn238261, Achn238651, Achn238781, Achn238931, Achn240001, Achn240591, Achn242321, Achn243821, Achn244001, Achn246051, Achn247011, Achn248051, Achn249901, Achn249911, Achn250781, Achn250841, Achn250941, Achn251671, Achn251771,
Achn252221, Achn252581, Achn253721, Achn253761, Achn254041, Achn254051, Achn255951, Achn256841, Achn257411, Achn257601, Achn257961, Achn258201, Achn258471, Achn259241, Achn260001, Achn260261, Achn260711, Achn264001, Achn265701, Achn265961, Achn266841, Achn268801, Achn270471, Achn271261, Achn273581,
Achn274301, Achn275961, Achn276851, Achn279441, Achn280461, Achn283091, Achn283621, Achn284221, Achn286891, Achn287401, Achn287511, Achn289601, Achn290271, Achn291261, Achn295101, Achn298761, Achn299561, Achn299911, Achn300441, Achn303311, Achn303401, Achn304141, Achn305891, Achn307091, Achn307191,
Achn307781, Achn309091, Achn309381, Achn309641, Achn311381, Achn312221, Achn312291, Achn312491, Achn314301, Achn314391, Achn315841, Achn317791, Achn318261, Achn320131, Achn320561, Achn320581, Achn320881, Achn321501, Achn321821, Achn321861, Achn322521, Achn325551, Achn325951, Achn327291, Achn328421,
Achn329221, Achn331101, Achn331791, Achn331841, Achn332041, Achn333041, Achn333741, Achn333781, Achn334281, Achn334311, Achn334861, Achn337021, Achn338821, Achn339421, Achn339521, Achn340071, Achn340581, Achn341921, Achn341961, Achn342031, Achn342251, Achn342911, Achn346981, Achn347231, Achn348221,
Achn348381, Achn349661, Achn353321, Achn353431, Achn355621, Achn357571, Achn358151, Achn358361, Achn360521, Achn361441, Achn361451, Achn362431, Achn363291, Achn363311, Achn365581, Achn368021, Achn368391, Achn369761, Achn371001, Achn371421, Achn371501, Achn371771, Achn373141, Achn374491, Achn376521,
Achn376771, Achn378741, Achn379991, Achn381331, Achn381741, Achn382011, Achn382081, Achn382381, Achn382841, Achn385131, Achn387591, Achn387611, Achn387621, Achn387671, Achn387951, Achn388001, Achn389091, Achn389561, Achn390441, Achn391181
